Pathway: Estrogen signaling pathway - Capricornis sumatraensis (Sumatran serow)
KEGG pathway csum04915
Organism: Capricornis sumatraensis (Sumatran serow) (Eukaryotes > Animals > Mammals > Artiodactyla)
Derived from the reference map by orthology, which does not show that the pathway is active here.
Class: Organismal Systems > Endocrine system

Interactions and regulation (reference wiring, genes placed by orthology)
Key: -> activation, -| inhibition, => induced expression, =| repressed expression, --- binding, -+- dissociation, ..> indirect effect, -/- lost interaction, ... state change.
Estradiol-17beta --- ESR1/ESR2
Estradiol-17beta -> GPER1
GPER1 -> GNAS/138091473 [GNAS]
GNAS/138091473 [GNAS] -> SRC; ADCY1 group (ADCY1, ADCY2, ADCY3, ADCY4, ADCY5, ADCY6, ADCY7, ADCY8, ADCY9)
SRC -> MMP2
MMP2 -> HBEGF
HBEGF -> HBEGF
HBEGF -> EGFR
EGFR -> SHC1 group (SHC1, SHC2, SHC3, SHC4); PIK3CB group (PIK3CB, PIK3CA, PIK3CD, PIK3R3, PIK3R2, PIK3R1)
SHC1 group -> GRB2
GRB2 -> SOS2/SOS1
SOS2/SOS1 -> HRAS/KRAS/NRAS
HRAS/KRAS/NRAS -> RAF1
RAF1 -> MAP2K1/MAP2K2
MAP2K1/MAP2K2 -> MAPK3/MAPK1
MAPK3/MAPK1 -> ESR1/ESR2; CREB1 group (CREB1, ATF2, ATF4, CREB3L4, CREB3L2, CREB3, CREB3L3, CREB3L1, CREB5, ATF6B) (phosphorylation)
ESR1/ESR2 --- FOS/JUN/SP1
PIK3CB group -> AKT3/AKT1/AKT2 (indirect effect)
ADCY1 group -> 3',5'-Cyclic AMP
3',5'-Cyclic AMP -> PRKACB/PRKACA
PRKACB/PRKACA -| RAF1
the complex of NCOA1/NCOA2/NCOA3 + ESR1/ESR2 => BCL2; EBAG9; KRT35 group (KRT35, KRT13, KRT32, KRT17, KRT23, 138083780 [KRT1], 138084181 [KRT1]); CTSD; TFF1; PGR; GREB1
the complex of NCOA1/NCOA2/NCOA3 + ESR1/ESR2 => TFF1; PGR; TGFA; RARA
POMC -> OPRM1
OPRM1 -> GNAI3 group (GNAI3, GNAI1, GNAI2, GNAO1)
GNAI3 group -> KCNJ3 group (KCNJ3, KCNJ6, KCNJ9, KCNJ5)
4-Aminobutanoate -> GABBR1/GABBR2
GABBR1/GABBR2 -> GNAI3 group
GRM1 -> GNAQ
GNAQ -> PLCB2 group (PLCB2, PLCB3, PLCB1, PLCB4)
PLCB2 group -> Diacylglycerol; D-myo-Inositol 1,4,5-trisphosphate
D-myo-Inositol 1,4,5-trisphosphate -> ITPR1/ITPR2/ITPR3
Diacylglycerol -> PRKCD
PRKCD -> ADCY1 group
PRKACB/PRKACA -| KCNJ3 group
PRKACB/PRKACA -> CREB1 group (phosphorylation)
Estradiol-17beta -> ESR1/ESR2
ESR1/ESR2 -> SRC
SRC -> PIK3CB group; HRAS/KRAS/NRAS
AKT3/AKT1/AKT2 -> NOS3
NOS3 -> Nitric oxide
Nitric oxide -> CREB1 group

Genes
PIK3CB (138077632): phosphatidylinositol-4,5-bisphosphate 3-kinase catalytic subunit alpha/beta/delta [K00922; EC 2.7.1.153]
PIK3CA (138078664): phosphatidylinositol-4,5-bisphosphate 3-kinase catalytic subunit alpha/beta/delta [K00922; EC 2.7.1.153]
PIK3CD (138090579): phosphatidylinositol-4,5-bisphosphate 3-kinase catalytic subunit alpha/beta/delta [K00922; EC 2.7.1.153]
CTSD (138082866): cathepsin D [K01379; EC 3.4.23.5]
MMP2 (138096689): matrix metalloproteinase-2 (gelatinase A) [K01398; EC 3.4.24.24]
BCL2 (138097671): apoptosis regulator Bcl-2 [K02161]
PIK3R3 (138072990): phosphoinositide-3-kinase regulatory subunit alpha/beta/delta [K02649]
PIK3R2 (138085299): phosphoinositide-3-kinase regulatory subunit alpha/beta/delta [K02649]
PIK3R1 (138094606): phosphoinositide-3-kinase regulatory subunit alpha/beta/delta [K02649]
HRAS (138083238): GTPase HRas [K02833]
SOS2 (138072822): son of sevenless [K03099]
SOS1 (138073149): son of sevenless [K03099]
138069367: heat shock 70 kDa protein 1-like [K03283]
HSPA6 (138073490): (RefSeq) heat shock 70 kDa protein 6 [K03283]
HSPA8 (138092395): (RefSeq) heat shock cognate 71 kDa protein [K03283]
HSPA1B (138097868): (RefSeq) heat shock 70 kDa protein 1B [K03283]
138097882: heat shock 70 kDa protein 1A [K03283]
HSP90AB1 (138069588): (RefSeq) heat shock protein HSP 90-beta [K04079]
HSP90AA1 (138094872): (RefSeq) heat shock protein HSP 90-alpha [K04079]
OPRM1 (138089613): mu-type opioid receptor [K04215]
GPER1 (138076792): G-protein coupled estrogen receptor 1 [K04246]
PRKACB (138071678): protein kinase A [K04345; EC 2.7.11.11]
PRKACA (138085928): protein kinase A [K04345; EC 2.7.11.11]
EGFR (138087135): epidermal growth factor receptor [K04361; EC 2.7.10.1]
GRB2 (138083143): growth factor receptor-bound protein 2 [K04364]
RAF1 (138087579): RAF proto-oncogene serine/threonine-protein kinase [K04366; EC 2.7.11.1]
MAP2K1 (138071502): mitogen-activated protein kinase kinase 1 [K04368; EC 2.7.12.2]
MAP2K2 (138085478): mitogen-activated protein kinase kinase 2 [K04369; EC 2.7.12.2]
MAPK3 (138075362): mitogen-activated protein kinase 1/3 [K04371; EC 2.7.11.24]
MAPK1 (138093481): mitogen-activated protein kinase 1/3 [K04371; EC 2.7.11.24]
ATF4 (138078201): cyclic AMP-dependent transcription factor ATF-4 [K04374]
FOS (138072770): proto-oncogene protein c-fos [K04379]
JUN (138072648): transcription factor AP-1 [K04448]
ATF2 (138077037): cyclic AMP-dependent transcription factor ATF-2 [K04450]
AKT3 (138090166): RAC serine/threonine-protein kinase [K04456; EC 2.7.11.1]
AKT1 (138095368): RAC serine/threonine-protein kinase [K04456; EC 2.7.11.1]
AKT2 (138095815): RAC serine/threonine-protein kinase [K04456; EC 2.7.11.1]
GNAO1 (138097169): guanine nucleotide-binding protein G(o) subunit alpha [K04534]
GRM1 (138089695): metabotropic glutamate receptor 1 [K04603]
GABBR1 (138069687): gamma-aminobutyric acid type B receptor [K04615]
GABBR2 (138081236): gamma-aminobutyric acid type B receptor [K04615]
GNAI3 (138073185): guanine nucleotide-binding protein G(i) subunit alpha [K04630]
GNAI1 (138080483): guanine nucleotide-binding protein G(i) subunit alpha [K04630]
GNAI2 (138087294): guanine nucleotide-binding protein G(i) subunit alpha [K04630]
GNAS (138091471): guanine nucleotide-binding protein G(s) subunit alpha [K04632]
138091473: guanine nucleotide-binding protein G(s) subunit alpha [K04632]
GNAQ (138080830): guanine nucleotide-binding protein G(q) subunit alpha [K04634]
SP1 (138078356): transcription factor Sp1 [K04684]
ITPR1 (138086972): inositol 1,4,5-triphosphate receptor type 1 [K04958]
ITPR2 (138077868): inositol 1,4,5-triphosphate receptor type 2 [K04959]
ITPR3 (138069408): inositol 1,4,5-triphosphate receptor type 3 [K04960]
KCNJ3 (138076791): potassium inwardly-rectifying channel subfamily J member 3 [K04997]
KCNJ5 (138083460): potassium inwardly-rectifying channel subfamily J member 5 [K04999]
KCNJ6 (138085338): potassium inwardly-rectifying channel subfamily J member 6 [K05000]
KCNJ9 (138073975): potassium inwardly-rectifying channel subfamily J member 9 [K05002]
POMC (138087055): proopiomelanocortin [K05228]
SRC (138091867): tyrosine-protein kinase Src [K05704; EC 2.7.10.2]
PLCB2 (138074402): phosphatidylinositol phospholipase C, beta [K05858; EC 3.1.4.11]
PLCB3 (138082666): phosphatidylinositol phospholipase C, beta [K05858; EC 3.1.4.11]
PLCB1 (138091567): phosphatidylinositol phospholipase C, beta [K05858; EC 3.1.4.11]
PLCB4 (138091774): phosphatidylinositol phospholipase C, beta [K05858; EC 3.1.4.11]
CREB1 (138076473): cyclic AMP-responsive element-binding protein 1 [K05870]
PRKCD (138087024): novel protein kinase C delta type [K06068; EC 2.7.11.13]
SHC1 (138074137): SHC-transforming protein 1 [K06279]
KRT35 (138082792): keratin, type I cuticular Ha5 [K07604]
KRT13 (138083011): keratin, type I cytoskeletal 13 [K07604]
KRT32 (138083356): keratin, type I cuticular Ha2 [K07604]
138083780: keratin, type I cuticular Ha7-like [K07604]
KRT17 (138084180): keratin, type I cytoskeletal 17 [K07604]
138084181: keratin, type I cytoskeletal 42 [K07604]
KRT23 (138084730): keratin, type I cytoskeletal 23 [K07604]
KRAS (138079170): GTPase KRas [K07827]
NRAS (138070578): GTPase NRas [K07828]
ADCY1 (138080288): adenylate cyclase 1 [K08041; EC 4.6.1.1]
ADCY2 (138094475): adenylate cyclase 2 [K08042; EC 4.6.1.1]
ADCY3 (138072909): adenylate cyclase 3 [K08043; EC 4.6.1.1]
ADCY4 (138072361): adenylate cyclase 4 [K08044; EC 4.6.1.1]
ADCY5 (138086099): adenylate cyclase 5 [K08045; EC 4.6.1.1]
ADCY6 (138079008): adenylate cyclase 6 [K08046; EC 4.6.1.1]
ADCY7 (138096291): adenylate cyclase 7 [K08047; EC 4.6.1.1]
ADCY8 (138088430): adenylate cyclase 8 [K08048; EC 4.6.1.1]
ADCY9 (138076827): adenylate cyclase 9 [K08049; EC 4.6.1.1]
HBEGF (138085909): heparin-binding EGF-like growth factor [K08523]
RARA (138084400): retinoic acid receptor alpha [K08527]
ESR1 (138089679): estrogen receptor alpha [K08550]
ESR2 (138073231): estrogen receptor beta [K08551]
PGR (138092886): progesterone receptor [K08556]
TGFA (138075431): transforming growth factor, alpha [K08774]
CREB5 (138079945): cyclic AMP-responsive element-binding protein 5 [K09047]
CREB3L4 (138074071): cyclic AMP-responsive element-binding protein 3 [K09048]
CREB3L2 (138080153): cyclic AMP-responsive element-binding protein 3 [K09048]
CREB3 (138081377): cyclic AMP-responsive element-binding protein 3 [K09048]
CREB3L3 (138085766): cyclic AMP-responsive element-binding protein 3 [K09048]
CREB3L1 (138092475): cyclic AMP-responsive element-binding protein 3 [K09048]
ATF6B (138069706): cyclic AMP-dependent transcription factor ATF-6 beta [K09049]
NCOA1 (138087919): nuclear receptor coactivator 1 [K09101; EC 2.3.1.48]
HSP90B1 (138079245): (RefSeq) endoplasmin [K09487]
FKBP5 (138069355): (RefSeq) peptidyl-prolyl cis-trans isomerase FKBP5 [K09571; EC 5.2.1.8]
FKBP4 (138078163): (RefSeq) peptidyl-prolyl cis-trans isomerase FKBP4 isoform X1 [K09571; EC 5.2.1.8]
NCOA2 (138088317): nuclear receptor coactivator 2 [K11255]
NCOA3 (138091726): nuclear receptor coactivator 3 [K11256; EC 2.3.1.48]
NOS3 (138079957): nitric-oxide synthase, endothelial [K13242; EC 1.14.13.39]
SHC2 (138085991): SHC-transforming protein 2 [K17447]
SHC3 (138081300): SHC-transforming protein 3 [K17448]
SHC4 (138073913): SHC-transforming protein 4 [K17449]
EBAG9 (138088480): estrogen receptor-binding fragment-associated gene 9 protein [K22455]
TFF1 (138077069): trefoil factor 1 [K22456]
GREB1 (138084228): growth regulating estrogen receptor binding 1 [K27477]
